Organism: Micromonas commoda
Source: MapMan bin assignment (PLAZA 5.0)

Genes assigned to this bin (10):
MCO04G080, MCO05G290, MCO08G001, MCO10G011, MCO10G250, MCO10G340, MCO11G131, MCO12G111, MCO12G116, MCO16G488

MapMan bin: Protein homeostasis > proteolysis > serine-type peptidase activities > S1-class protease (Deg)
Identifier: 19.4.2.3
Parent bin: Protein homeostasis > proteolysis > serine-type peptidase activities
